N-acetylneuraminate degradation in Bifidobacterium scaligerum

Class: Amino-sugar metabolism. Proteins placed by automatic annotation (unreviewed entries).

Sub-pathway: D-fructose 6-phosphate from N-acetylneuraminate
Step 5 of 5: glucosamine-6-phosphate deaminase (EC 3.5.99.6). Genes: nagB (CUU80_00290, A0A2M9HS42), nagB (CUU80_01085, A0A2M9HSJ3)
  alpha-D-glucosamine 6-phosphate + H2O = beta-D-fructose 6-phosphate + NH4(+) [RHEA:12172]
